# Glycerophospholipid metabolism - Roseicyclus elongatus
KEGG pathway red00564
Organism: Roseicyclus elongatus (Prokaryotes > Bacteria > Alphaproteobacteria > Roseicyclus)
Genes are placed on KEGG's reference pathway by orthology. The organism may not use every step.
Class: Metabolism > Lipid metabolism

Phosphatidylcholine (PC) biosynthesis, PE => PC (module M00091, complete in this genome)
Step 1: Phosphatidylethanolamine => Phosphatidyl-N-methylethanolamine. S-Adenosyl-L-methionine + Phosphatidylethanolamine <=> S-Adenosyl-L-homocysteine + Phosphatidyl-N-methylethanolamine (R02056, EC 2.1.1.17). Catalysed by phosphatidylethanolamine/phosphatidyl-N-methylethanolamine N-methyltransferase: roselon_02753.
Step 2: Phosphatidyl-N-methylethanolamine => Phosphatidyl-N-dimethylethanolamine. S-Adenosyl-L-methionine + Phosphatidyl-N-methylethanolamine <=> S-Adenosyl-L-homocysteine + Phosphatidyl-N-dimethylethanolamine (R03424, EC 2.1.1.71). Catalysed by phosphatidylethanolamine/phosphatidyl-N-methylethanolamine N-methyltransferase: roselon_02753.
Step 3: Phosphatidyl-N-dimethylethanolamine => Phosphatidylcholine. S-Adenosyl-L-methionine + Phosphatidyl-N-dimethylethanolamine <=> S-Adenosyl-L-homocysteine + Phosphatidylcholine (R01320, EC 2.1.1.71). Catalysed by phosphatidylethanolamine/phosphatidyl-N-methylethanolamine N-methyltransferase: roselon_02753.

Further reactions
* Phosphatidate => CDP-diacylglycerol. CTP + Phosphatidate <=> Diphosphate + CDP-diacylglycerol (R01799, EC 2.7.7.41). Catalysed by phosphatidate cytidylyltransferase: roselon_02699.
* sn-Glycero-3-phosphocholine => sn-Glycerol 3-phosphate + Choline. sn-Glycero-3-phosphocholine + H2O <=> Choline + sn-Glycerol 3-phosphate (R01030, EC 3.1.4.46). Catalysed by glycerophosphoryl diester phosphodiesterase: roselon_01926, roselon_01538.
* sn-Glycerol 3-phosphate <=> Glycerone phosphate. sn-Glycerol 3-phosphate + NAD+ <=> Glycerone phosphate + NADH + H+ (R00842, EC 1.1.1.94). Catalysed by glycerol-3-phosphate dehydrogenase (NAD(P)+): roselon_01377, roselon_01754.
* 1-Acyl-sn-glycerol 3-phosphate => Phosphatidate. Phosphatidate + CoA <=> 1-Acyl-sn-glycerol 3-phosphate + Acyl-CoA (R02241, EC 2.3.1.51). Catalysed by 1-acyl-sn-glycerol-3-phosphate acyltransferase: roselon_01459.
* sn-Glycerol 3-phosphate <=> Glycerone phosphate. sn-Glycerol 3-phosphate + NADP+ <=> Glycerone phosphate + NADPH + H+ (R00844, EC 1.1.1.94). Catalysed by glycerol-3-phosphate dehydrogenase (NAD(P)+): roselon_01377, roselon_01754.
* sn-Glycerol 3-phosphate <=> Glycerone phosphate. sn-Glycerol 3-phosphate + FAD <=> Glycerone phosphate + FADH2 (R00848, EC 1.1.5.3). Catalysed by glycerol-3-phosphate dehydrogenase: roselon_00559.
* sn-Glycerol 3-phosphate => 1-Acyl-sn-glycerol 3-phosphate. sn-Glycerol 3-phosphate + Acyl-CoA <=> 1-Acyl-sn-glycerol 3-phosphate + CoA (R00851, EC 2.3.1.15). Catalysed by glycerol-3-phosphate O-acyltransferase: roselon_01710.
* sn-Glycerol 3-phosphate => 1-Acyl-sn-glycerol 3-phosphate. Acyl phosphate + sn-Glycerol 3-phosphate <=> 1-Acyl-sn-glycerol 3-phosphate + Orthophosphate (R12241, EC 2.3.1.275). Catalysed by acyl phosphate:glycerol-3-phosphate acyltransferase: roselon_00692.
* Ethanolamine <=> Acetaldehyde. Ethanolamine <=> Acetaldehyde + Ammonia (R00749, EC 4.3.1.7). Catalysed by ethanolamine ammonia-lyase large subunit: roselon_02315; ethanolamine ammonia-lyase small subunit: roselon_02316.
* sn-Glycero-3-phosphoethanolamine => Ethanolamine + sn-Glycerol 3-phosphate. sn-Glycero-3-phosphoethanolamine + H2O <=> Ethanolamine + sn-Glycerol 3-phosphate (R01470, EC 3.1.4.46). Catalysed by glycerophosphoryl diester phosphodiesterase: roselon_01926, roselon_01538.
* CDP-diacylglycerol => Phosphatidylglycerophosphate. CDP-diacylglycerol + sn-Glycerol 3-phosphate <=> CMP + Phosphatidylglycerophosphate (R01801, EC 2.7.8.5). Catalysed by CDP-diacylglycerol---glycerol-3-phosphate 3-phosphatidyltransferase: roselon_00703.
* Phosphatidylglycerophosphate => Phosphatidylglycerol. Phosphatidylglycerophosphate + H2O <=> Phosphatidylglycerol + Orthophosphate (R02029, EC 3.1.3.27). Catalysed by phosphatidylglycerophosphatase A: roselon_02886.
* Phosphatidylglycerol => Cardiolipin. 2 Phosphatidylglycerol <=> Cardiolipin + Glycerol (R07390, EC 2.7.8.-). Catalysed by cardiolipin synthase A/B: roselon_01644.
* CDP-diacylglycerol => Phosphatidylcholine. CDP-diacylglycerol + Choline <=> CMP + Phosphatidylcholine (R05794, EC 2.7.8.24). Catalysed by phosphatidylcholine synthase: roselon_01929.

Other genes on the map
* roselon_02005: Lysophospholipase L2 [K01048; EC 3.1.1.5]

Modules complete in this genome
* Phosphatidylcholine (PC) biosynthesis, PE => PC (M00091)
